Organism: Chlamydomonas reinhardtii
Source: MapMan bin assignment (PLAZA 5.0)

Genes assigned to this bin (1):
- CHLRE_06g308500v5 (uncharacterized protein)

MapMan bin: Amino acid metabolism > biosynthesis > glutamate family > glutamate-derived amino acids > arginine > carbamoyl phosphate synthetase heterodimer > small subunit
Identifier: 4.1.1.1.2.1.2
Parent bin: Amino acid metabolism > biosynthesis > glutamate family > glutamate-derived amino acids > arginine > carbamoyl phosphate synthetase heterodimer
